Organism: Bradyrhizobium forestalis. Proteins placed by automatic annotation (unreviewed entries).

Other members. Genes: shc (CVM73_01130, A0A2M8RGU1)

Pathway: hopanoid biosynthesis (secondary metabolite biosynthesis) in Bradyrhizobium forestalis.
